Phosphatidylethanolamine biosynthesis in Rickettsia asiatica

Class: Phospholipid metabolism. Proteins placed by automatic annotation (unreviewed entries).

Sub-pathway: phosphatidylethanolamine from CDP-diacylglycerol
Step 2 of 2: phosphatidylserine decarboxylase (EC 4.1.1.65). Genes: psd (RAS_03910, A0A510G6Q1)
  a 1,2-diacyl-sn-glycero-3-phospho-L-serine + H(+) = a 1,2-diacyl-sn-glycero-3-phosphoethanolamine + CO2 [RHEA:20828]
